Metabolic network rhea_EMENI of Emericella nidulans (strain FGSC A4 / ATCC 38163 / CBS 112.46 / NRRL 194 / M139) (Aspergillus nidulans): one group of reactions.

- 3-phosphoshikimate 1-carboxyvinyltransferase: 3-phosphoshikimate + phosphoenolpyruvate <=> 5-O-(1-carboxyvinyl)-3-phosphoshikimate + phosphate [generic compartment 1]. Genes: AN0708
- asterriquinone C1 + diphosphate <=> didemethylasterriquinone D + dimethylallyl diphosphate [generic compartment 1]. Genes: AN8514
- O-acetylhomoserine aminocarboxypropyltransferase: L-homocysteine + acetate <=> hydrogen sulfide + O-acetyl-L-homoserine [generic compartment 1]. Genes: AN8277
- O-acetylhomoserine aminocarboxypropyltransferase: O-acetyl-L-homoserine + methanethiol <=> H(+) + acetate + L-methionine [generic compartment 1]. Genes: AN8277
- 2-(3-amino-3-carboxypropyl)histidine synthase: L-histidyl-[translation elongation factor 2] + S-adenosyl-L-methionine <=> 2-[(3S)-amino-3-carboxypropyl]-L-histidyl-[translation elongation factor 2] + S-methyl-5'-thioadenosine [generic compartment 1]. Genes: dph1
- heme o synthase: diphosphate + Fe(II)-heme o <=> (2E,6E)-farnesyl diphosphate + heme b + H2O [generic compartment 1]. Genes: cox10
- 4-dimethylallyltryptophan synthase: 4-(3-methylbut-2-enyl)-L-tryptophan + diphosphate <=> dimethylallyl diphosphate + L-tryptophan [generic compartment 1]. Genes: ANIA_11080
- geranylgeranyl diphosphate synthase: diphosphate + (2E,6E,10E)-geranylgeranyl diphosphate <=> (2E,6E)-farnesyl diphosphate + isopentenyl diphosphate [generic compartment 1]. Genes: ANIA_01592
- (2E,6E)-farnesyl diphosphate synthase: (2E)-geranyl diphosphate + isopentenyl diphosphate <=> diphosphate + (2E,6E)-farnesyl diphosphate [generic compartment 1]. Genes: ANIA_01592
- diphosphate + peniprequinolone <=> dimethylallyl diphosphate + quinolinone B [generic compartment 1]. Genes: ANIA_11194
- diphosphate + [(1'E)-3'-hydroxy-3',7'-dimethylocta-1',6'-dien-1'-yl]-quinolinone B <=> dimethylallyl diphosphate + yaequinolone E + H2O [generic compartment 1]. Genes: AN9229
- cysteine synthase: hydrogen sulfide + O-acetyl-L-serine <=> acetate + L-cysteine [generic compartment 1]. Genes: AN1513 or AN8057
- (2E,6E)-farnesyl diphosphate synthase: (2E)-geranyl diphosphate + diphosphate <=> dimethylallyl diphosphate + isopentenyl diphosphate [generic compartment 1]. Genes: ANIA_01592

Group: Transferases: transferring alkyl or aryl groups, other than methyl groups (EC 2.5)
